A KEGG organism pathway
Organism: Aeromonas mytilicola subsp. aquatica (Prokaryotes > Bacteria > other Gammaproteobacteria > Aeromonas)
Projected from a reference pathway through KEGG orthologs, so not all of it need apply to this organism.
Only part of this genome's gene assignments is listed here.

Genes
* ACFWHB_19890: 16S ribosomal RNA [K01977]
* rplJ (ACFWHB_19960): large subunit ribosomal protein L10 [K02864]
* rplK (ACFWHB_19970): large subunit ribosomal protein L11 [K02867]
* rplN (ACFWHB_01225): large subunit ribosomal protein L14 [K02874]
* rplO (ACFWHB_01270): large subunit ribosomal protein L15 [K02876]
* rplP (ACFWHB_01210): large subunit ribosomal protein L16 [K02878]
* rplR (ACFWHB_01255): large subunit ribosomal protein L18 [K02881]
* rplT (ACFWHB_10370): large subunit ribosomal protein L20 [K02887]
* rplU (ACFWHB_04260): large subunit ribosomal protein L21 [K02888]
* rplW (ACFWHB_01185): large subunit ribosomal protein L23 [K02892]
* rplX (ACFWHB_01230): large subunit ribosomal protein L24 [K02895]
* rplY (ACFWHB_11020): large subunit ribosomal protein L25 [K02897]
* rpmA (ACFWHB_04265): large subunit ribosomal protein L27 [K02899]
* rpmB (ACFWHB_20775): large subunit ribosomal protein L28 [K02902]
* rpmC (ACFWHB_01215): large subunit ribosomal protein L29 [K02904]
* rplC (ACFWHB_01175): large subunit ribosomal protein L3 [K02906]
* rpmD (ACFWHB_01265): large subunit ribosomal protein L30 [K02907]
* rpmG (ACFWHB_20770): large subunit ribosomal protein L33 [K02913]
* rpmH (ACFWHB_21470): large subunit ribosomal protein L34 [K02914]
* rpmJ (ACFWHB_01280): large subunit ribosomal protein L36 [K02919]
* ykgO (ACFWHB_12605): large subunit ribosomal protein L36 [K02919]
* rplE (ACFWHB_01235): large subunit ribosomal protein L5 [K02931]
* rplL (ACFWHB_19955): large subunit ribosomal protein L7/L12 [K02935]
* rplI (ACFWHB_18160): large subunit ribosomal protein L9 [K02939]
* rpsA (ACFWHB_09465): small subunit ribosomal protein S1 [K02945]
* rpsL (ACFWHB_19915): small subunit ribosomal protein S12 [K02950]
* rpsM (ACFWHB_01285): small subunit ribosomal protein S13 [K02952]
* rpsN (ACFWHB_01240): small subunit ribosomal protein S14 [K02954]
* rpsP (ACFWHB_18370): small subunit ribosomal protein S16 [K02959]
* rpsQ (ACFWHB_01220): small subunit ribosomal protein S17 [K02961]
* rpsR (ACFWHB_18165): small subunit ribosomal protein S18 [K02963]
* rpsS (ACFWHB_01195): small subunit ribosomal protein S19 [K02965]
* rpsB (ACFWHB_05340): small subunit ribosomal protein S2 [K02967]
* rpsU (ACFWHB_03595): small subunit ribosomal protein S21 [K02970]
* rpsC (ACFWHB_01205): small subunit ribosomal protein S3 [K02982]
* rpsD (ACFWHB_01295): small subunit ribosomal protein S4 [K02986]
* rpsE (ACFWHB_01260): small subunit ribosomal protein S5 [K02988]
* rpsF (ACFWHB_18170): small subunit ribosomal protein S6 [K02990]
* rpsG (ACFWHB_19910): small subunit ribosomal protein S7 [K02992]
* rpsH (ACFWHB_01245): small subunit ribosomal protein S8 [K02994]
* rpsI (ACFWHB_02065): small subunit ribosomal protein S9 [K02996]

The pathway described above: Ribosome - Aeromonas mytilicola subsp. aquatica
KEGG pathway amyq03010
Class: Genetic Information Processing > Translation
